LETM2
Organism: Homo sapiens
Evidence: text mining, prediction, high-throughput screens or automatic expansion of pathway diagrams; not curated as such by hand
Identifier: Q2VYF4
Protein name: LETM1 domain-containing protein LETM2, mitochondrial

Text-mined or predicted regulation:
- Transcription factors without a cited paper, each regulates transcription of LETM2: CTCF, E2F1, E2F4, EGR1, ETS1, FOS, GATA2, STAT1 [PAZAR, DoRothEA confidence D]; SP4 [ReMap, DoRothEA confidence D]